Sulfate activation for sulfonation

Organism: Corchorus olitorius
Source: Plant Reactome R-COL-1119529; GO: 3'-phosphoadenosine 5'-phosphosulfate biosynthetic process (GO:0050428)

Inferred computationally, by protein orthology, from the curated rice pathway; names of forms and residue numbers follow that pathway's proteins.

Part of: Inorganic nutrients metabolism

Steps:

Step 1. sulfate+ATP->diphosphate+adenosine 5'-phosphosulfate
Equation: ATP + SO4(2-) → APS + diphosphate
Location: plastid stroma
Catalyst: sulfate adenylyltransferase, sulfate adenylyltransferase (ATP) activity (EC 2.7.7.4)
Where:
  SO4(2-) = sulfate
  APS = 5'-adenylyl sulfate(2-)
  sulfate adenylyltransferase = any of A0A1R3JXN8, A0A1R3HYM3

Participating genes (2): A0A1R3HYM3, A0A1R3JXN8